Coenzyme metabolism > FMN/FAD biosynthesis > bifunctional GTP cyclohydrolase II (RibA) and DHBP synthase (RibB)
Zostera marina, MapMan bin assignment (PLAZA 5.0)

Identifier: 7.10.3
Parent bin: Coenzyme metabolism > FMN/FAD biosynthesis

Genes assigned to this bin (2):
- Zosma06g04250
- Zosma05g22330
